One subsystem of EMBL GEMs Flaviramulus ichthyoenteri Th78, a genome-scale metabolic model of Flaviramulus ichthyoenteri Th78: 8 reactions and 5 genes.
The model file names no subsystems; reactions are grouped by the subsystem or pathway that their identifiers have in BiGG, VMH, KEGG or MetaCyc, so a group may be only a fragment of its pathway.

1. Imidazole glycerol 3 phosphate synthase, EC 2.4.2.-, 4.1.3.-, 4.3.2.
   L-Glutamine + 5-[(5-phospho-1-deoxyribulos-1-ylamino)methylideneamino]-1-(5-phosphoribosyl)imidazole-4-carboxamide => 5-Amino-1-(5-Phospho-D-ribosyl)imidazole-4-carboxamide + D-erythro-1-(Imidazol-4-yl)glycerol 3-phosphate + L-Glutamate + 2 H+  (cytosol)
   Genes: WP_034039816.1

2. Imidazolonepropionase, EC 3.5.2, 3.5.2.7
   H2O + 4-Imidazolone-5-propanoate => N-Formimidoyl-L-glutamate  (cytosol)
   Genes: WP_034041272.1

3. Methylmalonate semialdehyde dehydrogenase  acylating
   Coenzyme A + Nicotinamide adenine dinucleotide + S Methylmalonate semialdehyde => CO2 + Nicotinamide adenine dinucleotide - reduced + Propanoyl-CoA  (cytosol)

4. Phosphoribosyl AMP cyclohydrolase, EC 3.5.4.19
   H+ + H2O + 1-(5-Phosphoribosyl)-AMP => 1-(5-Phosphoribosyl)-5-[(5-phosphoribosylamino)methylideneamino]imidazole-4-carboxamide  (cytosol)
   Genes: WP_034039814.1

5. O succinylhomoserine lyase  methanethiol, EC 4.2.99.9
   O-Succinyl-L-homoserine + Methanethiol => H+ + L-Methionine + Succinate  (cytosol)

6. L methionine S oxide reductase  H2O2
   Hydrogen peroxide + L-Methionine => H2O + L Methionine S oxide  (cytosol)
   Genes: WP_034041678.1

7. L methionine S oxide reductase  trdrd, EC 1.8.4.13, 1.8.4.14
   Reduced thioredoxin + L Methionine S oxide => H2O + L-Methionine + Oxidized thioredoxin  (cytosol)
   Genes: WP_034041678.1

8. Tryptophanase  L cysteine, EC 4.4.1.1, 4.4.1.28, 4.4.1.8
   L-Cysteine + H2O => H+ + Hydrogen sulfide + Ammonium + Pyruvate  (cytosol)
   Genes: WP_034042678.1

Genes: WP_034039816.1, WP_034041272.1, WP_034041678.1, WP_034039814.1, WP_034042678.1

Subsystem: Amino acids and related molecules